One subsystem of EMBL GEMs Alcanivorax borkumensis SK2, a genome-scale metabolic model of Alcanivorax borkumensis SK2: 26 reactions and 15 genes.
The model file names no subsystems; reactions are grouped by the subsystem or pathway that their identifiers have in BiGG, VMH, KEGG or MetaCyc, so a group may be only a fragment of its pathway.

- 3-Methylbutanoic acid [extracellular space] <-> 3-Methylbutanoic acid [periplasm]. 3-methylbutanoic acid transport via diffusion (extracellular to periplasm), encoded by WP_011588106.1 or WP_011588692.1.
- 4-Hydroxybenzaldehyde [extracellular space] <-> 4-Hydroxybenzaldehyde [periplasm]. 4-hydroxybenzaldehyde transport via diffusion (extracellular to periplasm), encoded by WP_011588106.1 or WP_011588692.1.
- Arsenate [extracellular space] <-> Arsenate [periplasm]. Arsenate transporter (extracellular to periplasm), encoded by WP_011588106.1 or WP_011588692.1.
- Butanol [extracellular space] <-> Butanol [periplasm]. Butanol transport via diffusion (extracellular to periplasm), encoded by WP_011588106.1 or WP_011588692.1.
- Benzaldehyde [periplasm] <-> Benzaldehyde [extracellular space]. Benzaldehyde transport via diffusion (Extra-organism to periplasm), encoded by WP_011588106.1 or WP_011588692.1.
- Choline sulfate [extracellular space] <-> Choline sulfate [periplasm]. CHOLS LPAREN ex RPAREN, encoded by WP_011588907.1.
- Dodecanoate (n-C12:0) [extracellular space] -> Dodecanoate (n-C12:0) [periplasm]. Fatty acid (dodecanoate) transport via facilitated irreversible diffusion (extracellular to periplasm), encoded by WP_011587858.1.
- Fe-enterobactin [extracellular space] + H+ [periplasm] -> H+ [cytosol] + Fe-enterobactin [periplasm]. Fe-enterobactin transport via ton system (extracellular), encoded by (WP_011587913.1 and WP_011588039.1 and WP_011588040.1 and WP_011589249.1) or (WP_011587913.1 and WP_011588040.1 and WP_011588337.1 and WP_011589249.1).
- Guanine [extracellular space] <-> Guanine [periplasm]. Guanine transport via diffusion (extracellular to periplasm), encoded by WP_011588106.1 or WP_011588692.1.
- Hexadecanoate (n-C16:0) [extracellular space] -> Hexadecanoate (n-C16:0) [periplasm]. Hexadecanoate transport via facilitated irreversible diffusion (extracellular to periplasm), encoded by WP_011587858.1.
- Hexadecenoate (n-C16:1) [extracellular space] -> Hexadecenoate (n-C16:1) [periplasm]. Hexadecenoate transport via facilitated irreversible diffusion (extracellular to periplasm), encoded by WP_011587858.1.
- Isobutyrate [extracellular space] <-> Isobutyrate [periplasm]. Isobutyrate transport via diffusion (extracellular to periplasm), encoded by WP_011588106.1 or WP_011588692.1.
- KDO(2)-lipid IV(A) [periplasm] -> KDO(2)-lipid IV(A) [extracellular space]. KDO(2)-lipid IV A transport via vector (periplasm to extracellular), no gene assigned.
- Octadecanoate (n-C18:0) [extracellular space] -> Octadecanoate (n-C18:0) [periplasm]. Octadecanoate transport via facilitated irreversible diffusion (extracellular to periplasm), encoded by WP_011587858.1.
- Octadecenoate (n-C18:1) [extracellular space] -> Octadecenoate (n-C18:1) [periplasm]. Octadecenoate (n-C18:1) transport via facilitated irreversible diffusion (extracellular to periplasm), encoded by WP_011587858.1.
- Oxalate [extracellular space] <-> Oxalate [periplasm]. Oxalate:Formate antiporter (extracellular to periplasm), encoded by WP_011588106.1 or WP_011588692.1.
- 1-Propanol [extracellular space] <-> 1-Propanol [periplasm]. Propanol transport via diffusion (extracellular to periplasm), encoded by WP_011588106.1 or WP_011588692.1.
- H+ [periplasm] + Salmochelin-S4-Fe-III [extracellular space] -> H+ [cytosol] + Salmochelin-S4-Fe-III [periplasm]. Salmochelin S4 Fe III transport via ton system extracellular, encoded by (WP_011587913.1 and WP_011588039.1 and WP_011588040.1 and WP_011589249.1) or (WP_011587913.1 and WP_011588040.1 and WP_011588337.1 and WP_011589249.1) or (WP_011588039.1 and WP_011588040.1 and WP_011589249.1 and WP_011589416.1) or (WP_011588039.1 and WP_011588040.1 and WP_011589249.1 and WP_011589753.1) or (WP_011588040.1 and WP_011588337.1 and WP_011589249.1 and WP_011589753.1).
- Toluene [extracellular space] <-> Toluene [periplasm]. Toluene  outer membrane porin transport, encoded by WP_011588106.1 or WP_011588692.1.
- Tetradecanoate (n-C14:0) [extracellular space] -> Tetradecanoate (n-C14:0) [periplasm]. Tetradecanoate transport via facilitated irreversible diffusion (extracellular to periplasm), encoded by WP_011587858.1.
- Tetradecenoate (n-C14:1) [extracellular space] -> Tetradecenoate (n-C14:1) [periplasm]. Tetradecenoate transport via facilitated irreversible diffusion (extracellular to periplasm), encoded by WP_011587858.1.
- Uridine [extracellular space] <-> Uridine [periplasm]. Uridine transport via diffusion (extracellular to periplasm), no gene assigned.
- Novobiocin [extracellular space] <-> Novobiocin [periplasm]. Novobiocin transport via diffusion (extracellular to periplasm), spontaneous (no gene).
- H+ [periplasm] + Novobiocin [periplasm] -> H+ [cytosol] + Novobiocin [extracellular space]. Novobiocin transport via TolC system, encoded by (WP_011588248.1 and WP_011588249.1 and WP_011589772.1) or (WP_011588249.1 and WP_011589772.1 and WP_011590016.1).
- Rifampin [extracellular space] <-> Rifampin [periplasm]. Rifampin transport via diffusion (extracellular to periplasm), spontaneous (no gene).
- H+ [periplasm] + Rifampin [periplasm] -> H+ [cytosol] + Rifampin [extracellular space]. Rifampin transport via TolC system, encoded by (WP_011588248.1 and WP_011588249.1 and WP_011589772.1) or (WP_011588249.1 and WP_011589772.1 and WP_011590016.1).

Genes: WP_011588106.1, WP_011588692.1, WP_011588907.1, WP_011587858.1, WP_011587913.1, WP_011588039.1, WP_011588040.1, WP_011589249.1, WP_011588337.1, WP_011588248.1, WP_011588249.1, WP_011589772.1, WP_011590016.1, WP_011589416.1, WP_011589753.1

Subsystem: Transport, Outer Membrane